EMBL GEMs Lewinella cohaerens DSM 23179: genome-scale metabolic model of Lewinella cohaerens DSM 23179
Built automatically with CarveMe from the RefSeq genome (Machado et al. 2018, PMID 30192979).

The model has 1697 reactions, 1231 metabolites and 719 genes. Metabolites by compartment: cytosol 865, periplasm 200, extracellular space 166.
The model file names no subsystems; reactions are grouped by the subsystem or pathway that their identifiers have in BiGG, VMH, KEGG or MetaCyc, so a group may be only a fragment of its pathway.

Subsystems (reactions, genes):
- Exchange and demand reactions: 165, 0
- Cell Envelope Biosynthesis: 127, 41
- Transport, Inner Membrane: 110, 31
- Cofactor and Prosthetic Group Biosynthesis: 110, 102
- Glycerophospholipid metabolism: 108, 12
- Nucleotide Salvage Pathway: 103, 53
- Alternate Carbon Metabolism: 94, 80
- Transport, Outer Membrane Porin: 72, 5
- Transport: 55, 28
- Lipopolysaccharide Biosynthesis / Recycling: 54, 23
- Membrane Lipid Metabolism: 42, 19
- Transport, extracellular: 39, 13
- Arginine and proline metabolism: 30, 25
- Inorganic Ion Transport and Metabolism: 29, 11
- Murein Recycling: 28, 15
- Purine and Pyrimidine Biosynthesis: 22, 20
- Glycolysis / Gluconeogenesis: 22, 29
- Tyrosine, Tryptophan, and Phenylalanine Metabolism: 21, 21
- Methionine Metabolism: 19, 20
- Reactions with no subsystem: 19, 14
- Valine, leucine, and isoleucine metabolism: 17, 15
- Transport, Outer Membrane: 17, 7
- Folate Metabolism: 17, 13
- Lysine metabolism: 16, 9
- Histidine metabolism: 15, 15
- Murein Biosynthesis: 13, 7
- Membrane Metabolism: 13, 2
- Pentose phosphate pathway: 13, 13
- Threonine and Lysine Metabolism: 12, 14
- Cysteine Metabolism: 11, 21
- Citric Acid Cycle: 10, 12
- Pyruvate metabolism: 10, 10
- Nitrogen metabolism: 9, 6
- Oxidative Phosphorylation: 9, 17
- Amino acids and related molecules: 9, 6
- Glycine and Serine Metabolism: 8, 9
- Lipids: 7, 7
- Vitamins and Cofactor Biosynthesis: 7, 8
- Amino Acid Metabolism: 7, 6
- Anaplerotic Reactions: 7, 9
- Tyrosine metabolism: 6, 4
- Carbohydrates and related molecules: 6, 3
- Fatty acid activation: 6, 4
- Glutamate metabolism: 6, 8
- NAD Metabolism: 6, 4
- Galactose metabolism: 5, 2
- Alanine and Aspartate Metabolism: 5, 7
- Methylglyoxal Metabolism: 5, 7
- Central Metabolism: 5, 8
- Glucan Metabolism: 5, 4
- Nucleotides and nucleic acids: 4, 5
- Sulfur metabolism: 4, 1
- 4 hydroxyphenylacetate catabolism: 4, 4
- Pyrimidine metabolism: 4, 3
- Valine, leucine and isoleucine degradation: 4, 2
- Fatty acid synthesis: 4, 2
- Xylan Metabolism: 4, 2
- Glyoxylate and dicarboxylate metabolism: 4, 4
- Aromatic Acid Breakdown: 3, 2
- Fatty Acid Degradation: 3, 5
- Riboflavin metabolism: 3, 4
- Lysine biosynthesis: 3, 2
- Nucleotide Metabolism: 3, 3
- TCA cycle: 3, 7
- Starch metabolism: 3, 2
- Starch and sucrose metabolism: 3, 5
- Other Amino Acid Metabolism: 3, 3
- Sterol Biosynthesis: 3, 1
- Fatty Acid Metabolism: 3, 1
- Energy Metabolism: 3, 1
- Glycine, serine, alanine, and threonine metabolism: 3, 2
- Mannan Metabolism: 3, 1
- Aromatic Compound degradation: 3, 1
- Propanoate metabolism: 2, 4
- Nucleotides: 2, 3
- Glycerolipid metabolism: 2, 4
- Redox Metabolism: 2, 2
- Tryptophan metabolism: 2, 2
- Glycine, serine and threonine metabolism: 2, 1
- Alternate Carbon and Nitrogen source, Amines and Polyamines Metabolism: 2, 2
- cyanophycin metabolism: 2, 2
- Membrane bioenergetics: 2, 1
- Purine metabolism: 2, 2
- Folate biosynthesis: 2, 2
- Photosynthesis: 2, 1
- Glyoxylate Metabolism: 2, 2
- Glutathione metabolism: 2, 1
- Laminarine Metabolism: 2, 3
- Biomass and maintenance functions: 2, 4
- Gluconeogenesis: 2, 2
- Respiration: 2, 2
- Glycogen and sucrose metabolism: 2, 2
- Benzoate degradation: 1, 1
- Urea cycle and metabolism of amino groups: 1, 1
- Carbohydrate Metabolism: 1, 1
- Alternate Carbon, Butanediol Metabolism: 1, 0
- IMP Biosynthesis: 1, 2
- Phenylalanine, tyrosine and tryptophan biosynthesis: 1, 2
- Transport, ABC system: 1, 0
- UTP/CTP de novo Synthesis: 1, 1
- Phenylacetyl-CoA pathway: 1, 3
- Cellulose Metabolism: 1, 1
- Methane metabolism: 1, 2
- Glycolysis: 1, 2
- One carbon pool by folate: 1, 2
- Glycogen Metabolism: 1, 1
- Butanoate metabolism: 1, 3
- Terpenoid backbone biosynthesis: 1, 1
- Citrate cycle (TCA cycle): 1, 1
- Fatty acid elongation: 1, 2
- Respiratory chain: 1, 1
- Fructose and mannose metabolism: 1, 1
- 1 2 Propanediol Catabolism: 1, 0
- Nicotinate and nicotinamide metabolism: 1, 1
- Other: 1, 0
- Phenylalanine metabolism: 1, 0
- Vitamin B6 metabolism: 1, 2
- Pyridoxine Metabolism: 1, 1
- Alternate Carbon source: 1, 0
- Oxidoreduction of electron transfer metabolites: 1, 1
- SUCC transport: 1, 1
- Lipopolysaccharide biosynthesis: 1, 1
- Cofactor and Prosthetic Group Metabolism: 1, 5

Biomass reaction Biomass reaction: 0.000215957 10-Formyltetrahydrofolate + 0.497466 L-Alanine + 0.000215957 S-Adenosyl-L-methionine + 0.286451 L-Arginine + 0.233442 L-Asparagine + 0.233442 L-Aspartate + 52.4155 ATP + 0.00504062 Calcium + 0.00504062 Chloride + 0.000557809 Coenzyme A + 9.68419e-05 Co2+ + 0.129292 CTP + 0.000686609 Cu2+ + 0.0886878 L-Cysteine + 0.0253397 DATP + 0.0261638 DCTP + 0.0261638 DGTP + 0.0253397 DTTP + 0.000215957 Flavin adenine dinucleotide oxidized + 0.00650293 Fe2+ + 0.00756142 Fe3+ + 0.254849 L-Glutamine + 0.254849 L-Glutamate + 0.59329 Glycine + 0.208303 GTP + 47.0666 H2O + 0.0917461 L-Histidine + 0.281354 L-Isoleucine + 0.189029 Potassium + 0.436303 L-Leucine + 0.332324 L-Lysine + 0.148832 L-Methionine + 0.00840103 Magnesium + 0.000215957 5,10-Methylenetetrahydrofolate + 0.000669178 Mn2+ + 9.68419e-05 Menaquinol 8 + 0.00177318 Nicotinamide adenine dinucleotide + 0.000432883 Nicotinamide adenine dinucleotide phosphate + 0.179414 L-Phenylalanine + 0.214074 L-Proline + 0.000215957 Pyridoxal 5'-phosphate + 0.000215957 Riboflavin + 0.208977 L-Serine + 0.004201 Sulfate + 0.000215957 5,6,7,8-Tetrahydrofolate + 0.000215957 Thiamine diphosphate + 0.245675 L-Threonine + 0.0550478 L-Tryptophan + 0.133541 L-Tyrosine + 0.0968419 Undecaprenyl-diphospho-N-acetylmuramoyl-(N-acetylglucosamine)-L-ala-D-glu-meso-2,6-diaminopimeloyl-D-ala-D-ala + 0.139553 UTP + 0.409798 L-Valine + 0.000330231 Zinc => 52.2462 ADP + 52.2462 H+ + 52.242 Phosphate + 0.749462 Diphosphate